L-tryptophan degradation via kynurenine pathway in Neobacillus piezotolerans

Class: Amino-acid degradation. Proteins placed by automatic annotation (unreviewed entries).

Sub-pathway: L-kynurenine from L-tryptophan
Step 1 of 2: tryptophan 2,3-dioxygenase (EC 1.13.11.11). Genes: kynA (DRW41_01050, A0A3D8GUU1)
  L-tryptophan + O2 = N-formyl-L-kynurenine [RHEA:24536]
Step 2 of 2: arylformamidase (EC 3.5.1.9). Genes: kynB (DRW41_01055, A0A3D8GUQ7)
  N-formyl-L-kynurenine + H2O = L-kynurenine + formate + H(+) [RHEA:13009]
